Alanine, aspartate and glutamate metabolism in unclassified Candidatus Gastranaerophilales (metagenomic species pangenome msp_1835)
Subsystem of Gut microbiome atlas model msp_1835, a genome-scale metabolic model of unclassified Candidatus Gastranaerophilales (metagenomic species pangenome msp_1835). It holds 10 reactions.
The model file names no subsystems; reactions are grouped by the subsystem or pathway that their identifiers have in BiGG, VMH, KEGG or MetaCyc, so a group may be only a fragment of its pathway.

1. 2-Oxoglutaramate amidohydrolase, EC 3.5.1.3
   H2O + 2-Oxoglutaramate -> NH3 + 2-Oxoglutarate  (cytosol)

2. L-Glutamate:NADP+ oxidoreductase (transaminating), EC 1.4.1.13
   NADPH + 2-Oxoglutarate + L-Glutamine + H+ -> NADP + 2 L-Glutamate  (cytosol)

3. L-Glutamate:ammonia ligase (ADP-forming), EC 6.3.1.2
   ATP + NH3 + L-Glutamate -> ADP + Phosphate + L-Glutamine + H+  (cytosol)

4. L-Glutamine amidohydrolase, EC 3.5.1.2, 3.5.1.38, 6.3.5.5
   H2O + L-Glutamine -> NH3 + L-Glutamate  (cytosol)

5. 4-Aminobutanoate:2-oxoglutarate aminotransferase, EC 2.6.1.19
   2-Oxoglutarate + GABA <-> L-Glutamate + 4-Oxobutanoate  (cytosol)

6. L-Glutamine:D-fructose-6-phosphate aminotransferase (hexose, EC 2.6.1.16
   L-Glutamine + D-fructose-6-phosphate -> L-Glutamate + D-Glucosamine phosphate  (cytosol)

7. L-Glutamate:NADP+ oxidoreductase (deaminating), EC 1.4.1.3, 1.4.1.4
   NADPH + NH3 + 2-Oxoglutarate + H+ -> H2O + NADP + L-Glutamate  (cytosol)

8. 2-Oxosuccinamate amidohydrolase, EC 3.5.1.3
   H2O + 2-Oxosuccinamate -> NH3 + Oxaloacetate  (cytosol)

9. L-Asparagine amidohydrolase, EC 3.5.1.1, 3.5.1.38
   H2O + L-Asparagine -> NH3 + L-Aspartate  (cytosol)

10. L-Aspartic acid:oxygen oxidoreductase (deaminating), EC 1.4.3.2, 1.4.3.16
   H2O + O2 + L-Aspartate -> NH3 + H2O2 + Oxaloacetate  (cytosol)